DTTP biosynthesis in Gordonia mangrovi

Class: Pyrimidine metabolism. Proteins placed by automatic annotation (unreviewed entries).

Member: thymidylate synthase (EC 2.1.1.45). Genes: thyA (GIY30_13765, A0A6L7GSL1)
  dUMP + (6R)-5,10-methylene-5,6,7,8-tetrahydrofolate = 7,8-dihydrofolate + dTMP [RHEA:12104]
Member: thymidylate synthase (FAD) (EC 2.1.1.148). Genes: thyX (GIY30_13730, A0A6L7GR82)
  dUMP + (6R)-5,10-methylene-5,6,7,8-tetrahydrofolate + NADPH + H(+) = dTMP + (6S)-5,6,7,8-tetrahydrofolate + NADP(+) [RHEA:29043]
